LPS core biosynthesis in Rugosibacter aromaticivorans

Class: Bacterial outer membrane biogenesis. Proteins placed by automatic annotation (unreviewed entries).

Member: lipid IVA 3-deoxy-D-manno-octulosonic acid transferase (EC 2.4.99.12). Genes: PG1C_13120 (A0A0C5JBM0)
  lipid IVA (E. coli) + CMP-3-deoxy-beta-D-manno-octulosonate = alpha-Kdo-(2->6)-lipid IVA (E. coli) + CMP + H(+) [RHEA:28066]
